A KEGG organism pathway
Organism: Azospira inquinata (Prokaryotes > Bacteria > Betaproteobacteria > Azospira)
The steps and any description are KEGG's general ones. This genome's genes are matched to them by orthology.
Only part of this genome's gene assignments is listed here.

Reactions:
- Succinate + Quinone => Fumarate + Hydroquinone. Quinone + Succinate <=> Hydroquinone + Fumarate (R02164, EC 1.3.5.1). Catalysed by succinate dehydrogenase flavoprotein subunit: Azoinq_13535; succinate dehydrogenase iron-sulfur subunit: Azoinq_13540; succinate dehydrogenase cytochrome b subunit: sdhC (Azoinq_13525); succinate dehydrogenase membrane anchor subunit: sdhD (Azoinq_13530).
- Ubiquinone + NADH + H+ => Ubiquinol + NAD+. Ubiquinone + NADH + H+ + 4 H+ <=> Ubiquinol + NAD+ + 4 H+ (R11945, EC 7.1.1.2). Catalysed by NADH-quinone oxidoreductase subunit A: Azoinq_12160; NADH-quinone oxidoreductase subunit B: Azoinq_12165; NADH-quinone oxidoreductase subunit C: Azoinq_12170; NADH-quinone oxidoreductase subunit D: Azoinq_12175; NADH-quinone oxidoreductase subunit E: nuoE (Azoinq_12180); NADH-quinone oxidoreductase subunit F: nuoF (Azoinq_12185); NADH-quinone oxidoreductase subunit G: Azoinq_12190; NADH-quinone oxidoreductase subunit H: nuoH (Azoinq_12195); NADH-quinone oxidoreductase subunit I: nuoI (Azoinq_12200); NADH-quinone oxidoreductase subunit J: Azoinq_12205; NADH-quinone oxidoreductase subunit K: nuoK (Azoinq_12210); NADH-quinone oxidoreductase subunit L: nuoL (Azoinq_12215); NADH-quinone oxidoreductase subunit M: Azoinq_12220; NADH-quinone oxidoreductase subunit N: nuoN (Azoinq_12225).

Other genes on the map:
- ccoN (Azoinq_10625): cytochrome-c oxidase, cbb3-type subunit I [K00404; EC 7.1.1.9]
- ccoO (Azoinq_10630): cytochrome-c oxidase, cbb3-type subunit II [K00405]
- ccoP (Azoinq_10640): cytochrome-c oxidase, cbb3-type subunit III [K00406]
- Azoinq_10635: cbb3-type cytochrome c oxidase subunit 3 [K00407]
- petA (Azoinq_00635): ubiquinol-cytochrome c reductase iron-sulfur subunit [K00411; EC 7.1.1.8]
- petA (Azoinq_02455): ubiquinol-cytochrome c reductase iron-sulfur subunit [K00411; EC 7.1.1.8]
- Azoinq_02450: cytochrome bc complex cytochrome b subunit [K00412]
- Azoinq_02445: cytochrome c1 [K00413]
- cydX (Azoinq_00625): cytochrome bd-I oxidase subunit CydX [K00424; EC 7.1.1.7]
- cydX (Azoinq_03815): cytochrome bd-I oxidase subunit CydX [K00424; EC 7.1.1.7]
- Azoinq_00645: cytochrome ubiquinol oxidase subunit I [K00425; EC 7.1.1.7]
- Azoinq_03805: cytochrome ubiquinol oxidase subunit I [K00425; EC 7.1.1.7]
- cydB (Azoinq_00640): cytochrome d ubiquinol oxidase subunit II [K00426; EC 7.1.1.7]
- cydB (Azoinq_03810): cytochrome d ubiquinol oxidase subunit II [K00426; EC 7.1.1.7]
- ppk1 (Azoinq_13445): polyphosphate kinase 1 [K00937; EC 2.7.4.1]
- ppa (Azoinq_10815): inorganic diphosphatase [K01507; EC 3.6.1.1]
- atpB (Azoinq_07240): F-type H+-transporting ATPase subunit a [K02108]
- atpE (Azoinq_07245): F-type H+-transporting ATPase subunit c [K02110]
- Azoinq_07260: F0F1 ATP synthase subunit alpha [K02111; EC 7.1.2.2, 7.2.2.1]
- atpD (Azoinq_07270): F0F1 ATP synthase subunit beta [K02112; EC 7.1.2.2, 7.2.2.1]
- Azoinq_07255: F0F1 ATP synthase subunit delta [K02113]
- atpG (Azoinq_07265): F-type H+-transporting ATPase subunit gamma [K02115]
- Azoinq_02170: c-type cytochrome [K08738]
- Azoinq_05725: c-type cytochrome [K08738]
- Azoinq_10395: c-type cytochrome [K08738]
- ppk2 (Azoinq_07720): polyphosphate kinase 2 [K22468; EC 2.7.4.34]

This pathway is Oxidative phosphorylation - Azospira inquinata.
KEGG pathway aiq00190
Class: Metabolism > Energy metabolism

Modules complete in this genome:
- Cytochrome c oxidase, cbb3-type (M00156)
- Cytochrome bd ubiquinol oxidase (M00153)
- NADH:quinone oxidoreductase, prokaryotes (M00144)
- Succinate dehydrogenase, prokaryotes (M00149)
- Cytochrome bc1 complex respiratory unit (M00151)
